# Protein biosynthesis > ribosome biogenesis > large ribosomal subunit (LSU) > LSU proteome > component RPL38

Organism: Gossypium hirsutum
Source: MapMan bin assignment (PLAZA 5.0)

Genes assigned to this bin (14):
- Gohir.A02G010900
- Gohir.A02G093600
- Gohir.A05G348100
- Gohir.A05G360950
- Gohir.A09G212400
- Gohir.A10G139800
- Gohir.D02G011500
- Gohir.D02G111500
- Gohir.D04G111150
- Gohir.D08G125866
- Gohir.D08G205200
- Gohir.D09G205900
- Gohir.D10G127000
- Gohir.D11G131701

Identifier: 17.1.2.1.41
Parent bin: Protein biosynthesis > ribosome biogenesis > large ribosomal subunit (LSU) > LSU proteome
